Long day regulated expression of florigens

Organism: Oryza meridionalis
Source: Plant Reactome R-OME-8934036; GO: inflorescence development (GO:0010229)

Inferred computationally, by protein orthology, from the curated rice pathway; names of forms and residue numbers follow that pathway's proteins.

Parent pathway: Inflorescence development

Steps (the source gives no order; links and order are inferred where one step's product is used by another):

Step 1: Expression of PhyB under long day photoperiod
Outputs: OMERI03G13570
Takes place in: nucleoplasm
Positive regulators: Long day Photoperiod
Leads to: step 2, step 4

Step 2: Expression of COL4
Outputs: OMERI02G23310
Takes place in: nucleoplasm
Positive regulators: OMERI03G13570
Leads to: step 3

Step 3: Expression of IDS1
Outputs: OMERI03G35820
Takes place in: nucleoplasm
Positive regulators: OMERI02G23310
Leads to: step 10

Step 4: Expression of Hd1 under long day photoperiod
Outputs: OMERI06G12450
Takes place in: nucleoplasm
Positive regulators: phospho-OMERI07G23930
Inhibitors (-): OMERI03G13570 | HDR1:OSK4 | OMERI02G32430 | Hd1:Ghd7
Where:
  HDR1:OSK4 = complex of OMERI02G33500, OMERI08G14550
  phospho-OMERI07G23930: with phosphorylated residue
  Hd1:Ghd7 = complex of Ghost homologue of Ghd7, OMERI06G12450
Leads to: step 5

Step 5: Expression of Hd3a under long day photoperiod
Outputs: OMERI06G04390
Takes place in: nucleoplasm
Positive regulators: OMERI02G29630 | Homologues of Dof12
Inhibitors (-): OMERI06G12450 | OMERI03G32370
Where:
  Homologues of Dof12 = any of OMERI03G04890, OMERI03G04910
Leads to: step 6

Step 6: Expression of MADS15 under long day photoperiod
Outputs: OMERI07G00180
Takes place in: nucleoplasm
Positive regulators: OMERI06G04390

Step 7: Expression of MADS50 under long day photoperoid
Outputs: OMERI03G01730
Takes place in: nucleoplasm
Positive regulators: OMERI04G19760
Leads to: step 9

Step 8: Formation of EMF2B and VIL2 complex
Reaction: OMERI09G03910 + OMERI12G10220 → EMF2B:VIL2
Takes place in: nucleoplasm
Where:
  EMF2B:VIL2 = complex of OMERI09G03910, OMERI12G10220
Leads to: step 9

Step 9: Expression of LFL1 under long day photoperiod
Outputs: OMERI01G26210
Takes place in: nucleoplasm
Positive regulators: OMERI10G13430
Inhibitors (-): OMERI03G01730 | EMF2B:VIL2
Leads to: step 10

Step 10: Expression of Ehd1 under long day photoperiod
Outputs: OMERI10G09420
Takes place in: nucleoplasm
Positive regulators: OMERI08G00680 | WDR5:Trx1
Inhibitors (-): OMERI01G26210 | OMERI08G04530 | OMERI10G13430 | OsHAPL1:DTH8:Hd1 | OMERI06G12460 | phospho-OMERI07G23930 | OMERI03G35820
Where:
  OsHAPL1:DTH8:Hd1 = complex of OMERI08G04530, OMERI06G12450, Ghost homologue of OsDrAp2
  WDR5:Trx1 = complex of OMERI04G24140, Ghost homologue of WDR5

Step 11: Expression of MADS14 under long day photoperiod
Outputs: OMERI03G31620
Takes place in: nucleoplasm

Step 12: Expression of GI
Outputs: OMERI01G05530
Takes place in: nucleoplasm
Follows, from another pathway: Circadian rhythm

Step 13: Formation of Ehd1 and TRX1 complex
Reaction: OMERI08G00680 + OMERI04G24140 → Ehd3:Trx1
Takes place in: nucleoplasm
Where:
  Ehd3:Trx1 = complex of OMERI08G00680, OMERI04G24140

Genes (27): OMERI01G05530, OMERI01G26210, OMERI02G23310, OMERI02G29630, OMERI02G32430, OMERI02G33500, OMERI03G01730, OMERI03G04890, OMERI03G04910, OMERI03G13570, OMERI03G31620, OMERI03G32370, OMERI03G35820, OMERI04G19760, OMERI04G24140, OMERI06G04390, OMERI06G12450, OMERI06G12460, OMERI07G00180, OMERI07G23930, OMERI08G00680, OMERI08G04530, OMERI08G14550, OMERI09G03910, OMERI10G09420, OMERI10G13430, OMERI12G10220